Organism: Malus domestica
Source: MapMan bin assignment (PLAZA 5.0)

Genes assigned to this bin (2):
- MD10G1149700
- MD15G1290500

MapMan bin: RNA processing > organelle machinery > RNA modification > C-to-U RNA editing > PPR-type RNA editing factor activities > RNA editing factor (ELI1)
Identifier: 16.11.3.3.4.47
Parent bin: RNA processing > organelle machinery > RNA modification > C-to-U RNA editing > PPR-type RNA editing factor activities
